Glyoxylate cycle in Paroceanicella profunda

Class: Carbohydrate metabolism. Proteins placed by automatic annotation (unreviewed entries).

Sub-pathway: (S)-malate from isocitrate
Step 2 of 2: malate synthase (EC 2.3.3.9). Genes: glcB (FDP22_13555, A0A5B8G0R1)
  glyoxylate + acetyl-CoA + H2O = (S)-malate + CoA + H(+) [RHEA:18181]
